EMBL GEMs Neptunomonas antarctica S3 22: Glycine and Serine Metabolism
Organism: Neptunomonas antarctica S3 22
10 reactions and 16 genes.
The model file names no subsystems; reactions are grouped by the subsystem or pathway that their identifiers have in BiGG, VMH, KEGG or MetaCyc, so a group may be only a fragment of its pathway.

reaction | equation | compartment | EC | gene rule | PMID
D-serine dehydrogenase | NADP+ + D-Serine ⇌ 2-Aminomalonate semialdehyde + H+ + NADPH | cytosol | - | WP_054342274.1 | -
L-serine dehydrogenase | NADP+ + L-Serine ⇌ 2-Aminomalonate semialdehyde + H+ + NADPH | cytosol | 1.1.1.276 | WP_054340070.1 or WP_054342274.1 | -
Phosphoglycerate dehydrogenase | 3-Phospho-D-glycerate + NAD+ → 3-Phosphohydroxypyruvate + H+ + NADH | cytosol | 1.1.1.95 | WP_054342693.1 | -
Phosphoserine transaminase | 3-Phosphohydroxypyruvate + L-Glutamate → 2-Oxoglutarate + O-Phospho-L-serine | cytosol | 2.6.1.52 | WP_054340059.1 | -
Phosphoserine phosphatase (L-serine) | H2O + O-Phospho-L-serine → Phosphate + L-Serine | cytosol | 3.1.3.3 | WP_054340497.1 or WP_054340518.1 or WP_054341196.1 | -
Glycine hydroxymethyltransferase, reversible | L-Serine + 5,6,7,8-Tetrahydrofolate ⇌ Glycine + H2O + 5,10-Methylenetetrahydrofolate | cytosol | 2.1.2.1 | WP_054340173.1 or WP_054342300.1 or WP_054342738.1 | -
Glycine C-acetyltransferase | Acetyl-CoA + Glycine ⇌ L-2-Amino-3-oxobutanoate + CoA | cytosol | 2.3.1.37 | WP_054341867.1 | -
L-serine deaminase | L-Serine → Ammonium + Pyruvate | cytosol | 4.3.1.19 | WP_054339992.1 or WP_054340172.1 or WP_054341105.1 | -
D-serine deaminase | D-Serine → Ammonium + Pyruvate | cytosol | 4.3.1.18 | WP_054342418.1 | -
L-threonine dehydrogenase | NAD+ + L-Threonine → L-2-Amino-3-oxobutanoate + H+ + NADH | cytosol | 1.1.1.103 | WP_054341868.1 | -